5-methoxycarbonylmethyl-2-thiouridine-tRNA biosynthesis in Plasmodium reichenowi

Class: tRNA modification. Proteins placed by automatic annotation (unreviewed entries).

Other members. Genes: PRCDC_0611300 (A0A060RUZ6), PRCDC_1136500 (A0A060RVA7)
